Peptidoglycan biosynthesis in Blautia obeum

Class: Cell wall biogenesis. Proteins placed by automatic annotation (unreviewed entries).

Member: D-alanine--D-alanine ligase (EC 6.3.2.4). Genes: ddl (ROSSTS7063_00283, A0A564S6L3)
  2 D-alanine + ATP = D-alanyl-D-alanine + ADP + phosphate + H(+) [RHEA:11224]
Member: UDP-N-acetylmuramate dehydrogenase (EC 1.3.1.98). Genes: murB (ROSSTS7063_02628, A0A564UAZ8)
  UDP-N-acetyl-alpha-D-muramate + NADP(+) = UDP-N-acetyl-3-O-(1-carboxyvinyl)-alpha-D-glucosamine + NADPH + H(+) [RHEA:12248]
Member: glutamate racemase (EC 5.1.1.3). Genes: murI (ROSSTS7063_02332, A0A174NSA7)
  L-glutamate = D-glutamate [RHEA:12813]
Member: UDP-N-acetylmuramoyl-L-alanine--D-glutamate ligase (EC 6.3.2.9). Genes: murD (ROSSTS7063_01517, A0A3E5EIK1)
  UDP-N-acetyl-alpha-D-muramoyl-L-alanine + D-glutamate + ATP = UDP-N-acetyl-alpha-D-muramoyl-L-alanyl-D-glutamate + ADP + phosphate + H(+) [RHEA:16429]
Member: UDP-N-acetylglucosamine 1-carboxyvinyltransferase (EC 2.5.1.7). Genes: murAB_1 (ROSSTS7063_00566, A0A174GEY8), murAB_2 (ROSSTS7063_01518, A0A564TC25)
  phosphoenolpyruvate + UDP-N-acetyl-alpha-D-glucosamine = UDP-N-acetyl-3-O-(1-carboxyvinyl)-alpha-D-glucosamine + phosphate [RHEA:18681]
Member: UDP-N-acetylmuramate--L-alanine ligase (EC 6.3.2.8). Genes: murC (ROSSTS7063_03336, A0A174SSQ7)
  UDP-N-acetyl-alpha-D-muramate + L-alanine + ATP = UDP-N-acetyl-alpha-D-muramoyl-L-alanine + ADP + phosphate + H(+) [RHEA:23372]
Member: UDP-N-acetylmuramoyl-L-alanyl-D-glutamate--2,6-diaminopimelate ligase (EC 6.3.2.13). Genes: murE (ROSSTS7063_01489, A0A564TC17)
  UDP-N-acetyl-alpha-D-muramoyl-L-alanyl-D-glutamate + meso-2,6-diaminopimelate + ATP = UDP-N-acetyl-alpha-D-muramoyl-L-alanyl-gamma-D-glutamyl-meso-2,6-diaminopimelate + ADP + phosphate + H(+) [RHEA:23676]
Member: peptidoglycan glycosyltransferase (EC 2.4.99.28). Genes: mrcA (ROSSTS7063_02238, A0A564U0S1)
  [GlcNAc-(1->4)-Mur2Ac(oyl-L-Ala-gamma-D-Glu-L-Lys-D-Ala-D-Ala)](n)-di-trans,octa-cis-undecaprenyl diphosphate + beta-D-GlcNAc-(1->4)-Mur2Ac(oyl-L-Ala-gamma-D-Glu-L-Lys-D-Ala-D-Ala)-di-trans,octa-cis-undecaprenyl diphosphate = [GlcNAc-(1->4)-Mur2Ac(oyl-L-Ala-gamma-D-Glu-L-Lys-D-Ala-D-Ala)](n+1)-di-trans,octa-cis-undecaprenyl diphosphate + di-trans,octa-cis-undecaprenyl diphosphate + H(+) [RHEA:23708]
Member: UDP-N-acetylmuramoyl-tripeptide--D-alanyl-D-alanine ligase (EC 6.3.2.10). Genes: murF (ROSSTS7063_00282, A0A564S6K9)
  D-alanyl-D-alanine + UDP-N-acetyl-alpha-D-muramoyl-L-alanyl-gamma-D-glutamyl-meso-2,6-diaminopimelate + ATP = UDP-N-acetyl-alpha-D-muramoyl-L-alanyl-gamma-D-glutamyl-meso-2,6-diaminopimeloyl-D-alanyl-D-alanine + ADP + phosphate + H(+) [RHEA:28374]
Member: phospho-N-acetylmuramoyl-pentapeptide-transferase (EC 2.7.8.13). Genes: mraY (ROSSTS7063_01516, A0A174A145)
  UDP-N-acetyl-alpha-D-muramoyl-L-alanyl-gamma-D-glutamyl-meso-2,6-diaminopimeloyl-D-alanyl-D-alanine + di-trans,octa-cis-undecaprenyl phosphate = di-trans,octa-cis-undecaprenyl diphospho-N-acetyl-alpha-D-muramoyl-L-alanyl-D-glutamyl-meso-2,6-diaminopimeloyl-D-alanyl-D-alanine + UMP [RHEA:28386]
Member: undecaprenyldiphospho-muramoylpentapeptide beta-N-acetylglucosaminyltransferase (EC 2.4.1.227). Genes: murG (ROSSTS7063_03318, A0A564UR57)
  di-trans,octa-cis-undecaprenyl diphospho-N-acetyl-alpha-D-muramoyl-L-alanyl-D-glutamyl-meso-2,6-diaminopimeloyl-D-alanyl-D-alanine + UDP-N-acetyl-alpha-D-glucosamine = di-trans,octa-cis-undecaprenyl diphospho-[N-acetyl-alpha-D-glucosaminyl-(1->4)]-N-acetyl-alpha-D-muramoyl-L-alanyl-D-glutamyl-meso-2,6-diaminopimeloyl-D-alanyl-D-alanine + UDP + H(+) [RHEA:31227]
Member: lipid II isoglutaminyl synthase (glutamine-hydrolyzing) (EC 6.3.5.13); glutaminase (EC 3.5.1.2). Genes: cobQ_2 (ROSSTS7063_02592, A0A414W065)
  beta-D-GlcNAc-(1->4)-Mur2Ac(oyl-L-Ala-gamma-D-Glu-L-Lys-D-Ala-D-Ala)-di-trans,octa-cis-undecaprenyl diphosphate + L-glutamine + ATP + H2O = beta-D-GlcNAc-(1->4)-Mur2Ac(oyl-L-Ala-D-isoglutaminyl-L-Lys-D-Ala-D-Ala)-di-trans,octa-cis-undecaprenyl diphosphate + L-glutamate + ADP + phosphate + H(+) [RHEA:57928]
  L-glutamine + H2O = L-glutamate + NH4(+) [RHEA:15889]
Member: lipid II isoglutaminyl synthase (glutamine-hydrolyzing) (EC 6.3.5.13). Genes: murT (ROSSTS7063_02593, A0A564UAE5)
  beta-D-GlcNAc-(1->4)-Mur2Ac(oyl-L-Ala-gamma-D-Glu-L-Lys-D-Ala-D-Ala)-di-trans,octa-cis-undecaprenyl diphosphate + L-glutamine + ATP + H2O = beta-D-GlcNAc-(1->4)-Mur2Ac(oyl-L-Ala-D-isoglutaminyl-L-Lys-D-Ala-D-Ala)-di-trans,octa-cis-undecaprenyl diphosphate + L-glutamate + ADP + phosphate + H(+) [RHEA:57928]
  beta-D-GlcNAc-(1->4)-Mur2Ac(oyl-L-Ala-gamma-D-Glu-L-Lys-D-Ala-D-Ala)-di-trans,octa-cis-undecaprenyl diphosphate + ATP = beta-D-GlcNAc-(1->4)-Mur2Ac(oyl-L-Ala-gamma-D-O-P-Glu-L-Lys-D-Ala-D-Ala)-di-trans,octa-cis-undecaprenyl diphosphate + ADP [RHEA:59488]
  beta-D-GlcNAc-(1->4)-Mur2Ac(oyl-L-Ala-gamma-D-O-P-Glu-L-Lys-D-Ala-D-Ala)-di-trans,octa-cis-undecaprenyl diphosphate + NH4(+) = beta-D-GlcNAc-(1->4)-Mur2Ac(oyl-L-Ala-D-isoglutaminyl-L-Lys-D-Ala-D-Ala)-di-trans,octa-cis-undecaprenyl diphosphate + phosphate + H(+) [RHEA:57932]
Other members. Genes: ROSSTS7063_00284 (A0A564S7X8), ROSSTS7063_00479 (A0A564SCN1), ROSSTS7063_00751 (A0A564SLY6), ROSSTS7063_01149 (A0A564SZT5), ROSSTS7063_01856 (A0A564TP54), toxB (ROSSTS7063_02147, A0A564TY74), dacF_2 (ROSSTS7063_02691, A0A564UCT0), dacF_3 (ROSSTS7063_02697, A0A564UCV0)
